# gene13329-v1.0-hybrid targets

Organism: Fragaria vesca
Source: PlantRegMap
Method: promoter motif matches that lie in conserved elements or pass the FunTFBS conservation filter

Targets with a functional binding site (FunTFBS) (6):
gene08171-v1.0-hybrid, gene08172-v1.0-hybrid, gene18326-v1.0-hybrid, gene20097-v1.0-hybrid, gene31682-v1.0-hybrid, gene32515-v1.0-hybrid

Targets with a motif in a conserved element (125):
gene07941-v1.0-hybrid, gene19226-v1.0-hybrid, gene28087-v1.0-hybrid, gene05400-v1.0-hybrid, gene10038-v1.0-hybrid, gene30954-v1.0-hybrid, gene08267-v1.0-hybrid, gene08608-v1.0-hybrid, gene15581-v1.0-hybrid, gene27315-v1.0-hybrid, gene11837-v1.0-hybrid, gene15131-v1.0-hybrid, gene12400-v1.0-hybrid, gene03921-v1.0-hybrid, gene26062-v1.0-hybrid, gene03923-v1.0-hybrid, gene07970-v1.0-hybrid, gene15498-v1.0-hybrid, gene18752-v1.0-hybrid, gene29451-v1.0-hybrid, gene26610-v1.0-hybrid, gene17449-v1.0-hybrid, gene16332-v1.0-hybrid, gene10236-v1.0-hybrid, gene10558-v1.0-hybrid,
gene31842-v1.0-hybrid, gene09104-v1.0-hybrid, gene18176-v1.0-hybrid, gene06588-v1.0-hybrid, gene26138-v1.0-hybrid, gene14860-v1.0-hybrid, gene15580-v1.0-hybrid, gene11859-v1.0-hybrid, gene30204-v1.0-hybrid, gene23873-v1.0-hybrid, gene05693-v1.0-hybrid, gene28509-v1.0-hybrid, gene28943-v1.0-hybrid, gene09494-v1.0-hybrid, gene25055-v1.0-hybrid, gene18231-v1.0-hybrid, gene06581-v1.0-hybrid, gene10363-v1.0-hybrid, gene18343-v1.0-hybrid, gene06027-v1.0-hybrid, gene28188-v1.0-hybrid, gene08293-v1.0-hybrid, gene00601-v1.0-hybrid, gene17787-v1.0-hybrid, gene26647-v1.0-hybrid,
gene23489-v1.0-hybrid, gene21893-v1.0-hybrid, gene31679-v1.0-hybrid, gene19120-v1.0-hybrid, gene30765-v1.0-hybrid, gene01195-v1.0-hybrid, gene21582-v1.0-hybrid, gene14663-v1.0-hybrid, gene10630-v1.0-hybrid, gene29176-v1.0-hybrid, gene27819-v1.0-hybrid, gene28492-v1.0-hybrid, gene25651-v1.0-hybrid, gene25787-v1.0-hybrid, gene12195-v1.0-hybrid, gene30418-v1.0-hybrid, gene21142-v1.0-hybrid, gene32473-v1.0-hybrid, gene31296-v1.0-hybrid, gene30875-v1.0-hybrid, gene12202-v1.0-hybrid, gene30766-v1.0-hybrid, gene15240-v1.0-hybrid, gene29998-v1.0-hybrid, gene23655-v1.0-hybrid,
gene12500-v1.0-hybrid, gene05750-v1.0-hybrid, gene16208-v1.0-hybrid, gene11868-v1.0-hybrid, gene23995-v1.0-hybrid, gene32242-v1.0-hybrid, gene29150-v1.0-hybrid, gene02424-v1.0-hybrid, gene00207-v1.0-hybrid, gene18827-v1.0-hybrid, gene05648-v1.0-hybrid, gene03198-v1.0-hybrid, gene15620-v1.0-hybrid, gene22402-v1.0-hybrid, gene28393-v1.0-hybrid, gene30416-v1.0-hybrid, gene12201-v1.0-hybrid, gene16209-v1.0-hybrid, gene02265-v1.0-hybrid, gene32241-v1.0-hybrid, gene23319-v1.0-hybrid, gene13023-v1.0-hybrid, gene13981-v1.0-hybrid, gene10570-v1.0-hybrid, gene31149-v1.0-hybrid,
gene19145-v1.0-hybrid, gene06696-v1.0-hybrid, gene22289-v1.0-hybrid, gene05244-v1.0-hybrid, gene16194-v1.0-hybrid, gene26364-v1.0-hybrid, gene29525-v1.0-hybrid, gene09148-v1.0-hybrid, gene11228-v1.0-hybrid, gene12922-v1.0-hybrid, gene17409-v1.0-hybrid, gene31401-v1.0-hybrid, gene25254-v1.0-hybrid, gene29177-v1.0-hybrid, gene02364-v1.0-hybrid, gene07395-v1.0-hybrid, gene20799-v1.0-hybrid, gene27322-v1.0-hybrid, gene29997-v1.0-hybrid, gene32248-v1.0-hybrid, gene26678-v1.0-hybrid, gene17087-v1.0-hybrid, gene03199-v1.0-hybrid, gene05689-v1.0-hybrid, gene03083-v1.0-hybrid
